One subsystem of EMBL GEMs Oceanicoccus sagamiensis NBRC 107125, a genome-scale metabolic model of Oceanicoccus sagamiensis NBRC 107125: 31 reactions and 26 genes.
The model file names no subsystems; reactions are grouped by the subsystem or pathway that their identifiers have in BiGG, VMH, KEGG or MetaCyc, so a group may be only a fragment of its pathway.

reaction | equation | compartment | EC | gene rule | PMID
Acetylornithine deacetylase | N2-Acetyl-L-ornithine + H2O => Acetate + Ornithine | cytosol | 3.5.1.16 | WP_085758028.1 | -
Ornithine carbamoyltransferase | Carbamoyl phosphate + Ornithine <=> L-Citrulline + H+ + Phosphate | cytosol | 2.1.3.3 | WP_085758705.1 | -
Argininosuccinate synthase | L-Aspartate + ATP + L-Citrulline => AMP + N(omega)-(L-Arginino)succinate + H+ + Diphosphate | cytosol | 6.3.4.5 | WP_085758714.1 | -
Argininosuccinate lyase | N(omega)-(L-Arginino)succinate <=> L-Arginine + Fumarate | cytosol | 4.3.2.1 | WP_085758283.1 | -
Arginine decarboxylase | L-Arginine + H+ => Agmatine + CO2 | cytosol | 4.1.1.19 | - | -
Agmatinase | Agmatine + H2O => Putrescine + Urea | cytosol | 3.5.3.11 | WP_085760161.1 | -
Putrescine Transaminase | 2-Oxoglutarate + Putrescine => 4-Aminobutanal + L-Glutamate | cytosol | 2.6.1.82 | - | -
Aminobutyraldehyde dehydrogenase | 4-Aminobutanal + H2O + Nicotinamide adenine dinucleotide => 4-Aminobutanoate + 2 H+ + Nicotinamide adenine dinucleotide - reduced | cytosol | 1.2.1.3 | WP_085757189.1 or WP_085757212.1 or WP_085757235.1 | -
4-aminobutyrate transaminase | 4-Aminobutanoate + 2-Oxoglutarate => L-Glutamate + Succinic semialdehyde | cytosol | 2.6.1.19 | WP_085760160.1 or WP_085760510.1 | -
N-acetylglutamate synthase | Acetyl-CoA + L-Glutamate => N-Acetyl-L-glutamate + Coenzyme A + H+ | cytosol | 2.3.1.1 | WP_085758029.1 or WP_085758883.1 | -
Acetylglutamate kinase | N-Acetyl-L-glutamate + ATP => N-Acetyl-L-glutamyl 5-phosphate + ADP | cytosol | 2.7.2.8 | WP_085758305.1 | -
N-acetyl-g-glutamyl-phosphate reductase | N-Acetyl-L-glutamate 5-semialdehyde + Nicotinamide adenine dinucleotide phosphate + Phosphate <=> N-Acetyl-L-glutamyl 5-phosphate + H+ + Nicotinamide adenine dinucleotide phosphate - reduced | cytosol | 1.2.1.38 | - | -
Acetylornithine transaminase | N2-Acetyl-L-ornithine + 2-Oxoglutarate <=> N-Acetyl-L-glutamate 5-semialdehyde + L-Glutamate | cytosol | 2.6.1.11 | WP_085760510.1 | -
Glutamate 5-kinase | ATP + L-Glutamate => ADP + L-Glutamate 5-phosphate | cytosol | 2.7.2.11 | WP_085758678.1 | -
Glutamate-5-semialdehyde dehydrogenase | L-Glutamate 5-phosphate + H+ + Nicotinamide adenine dinucleotide phosphate - reduced => L-Glutamate 5-semialdehyde + Nicotinamide adenine dinucleotide phosphate + Phosphate | cytosol | 1.2.1.41 | WP_085760515.1 | -
L-glutamate 5-semialdehyde dehydratase (spontaneous) | L-Glutamate 5-semialdehyde => 1-Pyrroline-5-carboxylate + H+ + H2O | cytosol | - | none (spontaneous) | -
1-pyrroline-5-carboxylate dehydrogenase | 1-Pyrroline-5-carboxylate + 2 H2O + Nicotinamide adenine dinucleotide => L-Glutamate + H+ + Nicotinamide adenine dinucleotide - reduced | cytosol | 1.5.1.12 | WP_085759417.1 | -
2-keto-4-methylthiobutyrate transamination | L-Glutamate + 2-keto-4-methylthiobutyrate => 2-Oxoglutarate + L-Methionine | cytosol | 2.6.1.5, 2.6.1.57 | WP_085760051.1 | -
Ornithine transaminase | 2-Oxoglutarate + Ornithine => L-Glutamate + L-Glutamate 5-semialdehyde | cytosol | 2.6.1.13 | WP_085760510.1 | -
Pyrroline-5-carboxylate reductase | 1-Pyrroline-5-carboxylate + 2 H+ + Nicotinamide adenine dinucleotide phosphate - reduced => Nicotinamide adenine dinucleotide phosphate + L-Proline | cytosol | 1.5.1.2 | WP_085757841.1 | -
Proline dehydrogenase | Flavin adenine dinucleotide oxidized + L-Proline => 1-Pyrroline-5-carboxylate + Flavin adenine dinucleotide reduced + H+ | cytosol | 1.5.99.8 | WP_085759417.1 | -
Succinate-semialdehyde dehydrogenase (NAD) | H2O + Nicotinamide adenine dinucleotide + Succinic semialdehyde => 2 H+ + Nicotinamide adenine dinucleotide - reduced + Succinate | cytosol | 1.2.1.24 | WP_085757212.1 or WP_085759814.1 | -
Succinate-semialdehyde dehydrogenase (NADP) | H2O + Nicotinamide adenine dinucleotide phosphate + Succinic semialdehyde => 2 H+ + Nicotinamide adenine dinucleotide phosphate - reduced + Succinate | cytosol | 1.2.1.79 | WP_085757212.1 or WP_085759814.1 or WP_085760000.1 | -
Spermidine synthase | S-Adenosylmethioninamine + Putrescine => 5-Methylthioadenosine + H+ + Spermidine | cytosol | 2.5.1.16 | - | -
5  methylthioadenosine phosphorylase | 5-Methylthioadenosine + Phosphate => Adenine + 5-Methylthio-5-deoxy-D-ribose 1-phosphate | cytosol | 2.4.2.28 | WP_085759756.1 | -
5-methylthioribose-1-phosphate isomerase | 5-Methylthio-5-deoxy-D-ribose 1-phosphate <=> 5-Methylthio-5-deoxy-D-ribulose 1-phosphate | cytosol | 5.3.1.23 | WP_085758794.1 | -
5-Methylthio-5-deoxy-D-ribulose 1-phosphate dehydratase | 5-Methylthio-5-deoxy-D-ribulose 1-phosphate => H2O + 2,3-diketo-5-methylthio-1-phosphopentane | cytosol | 4.2.1.109 | - | -
2,3-diketo-5-methylthio-1-phosphopentane degradation reaction | H2O + O2 + 2,3-diketo-5-methylthio-1-phosphopentane => Formate + 2 H+ + Phosphate + 2-keto-4-methylthiobutyrate | cytosol | - | - | -
Adenosylmethionine decarboxylase | S-Adenosyl-L-methionine + H+ => S-Adenosylmethioninamine + CO2 | cytosol | 4.1.1.50 | - | -
Aminopeptidase (pro-gly) | H2O + L-Prolinylglycine => Glycine + L-Proline | cytosol | - | WP_085759553.1 or WP_085760140.1 | -
Carbamoyl-phosphate synthase (glutamine-hydrolysing) | 2 ATP + L-Glutamine + H2O + Bicarbonate => 2 ADP + Carbamoyl phosphate + L-Glutamate + 2 H+ + Phosphate | cytosol | 6.3.5.5 | WP_085757377.1 or WP_085757378.1 or (WP_085757377.1 and WP_085757378.1) | -

Genes: WP_085760160.1, WP_085760510.1, WP_085757189.1, WP_085757212.1, WP_085757235.1, WP_085758305.1, WP_085758029.1, WP_085758883.1, WP_085758028.1, WP_085760161.1, WP_085759553.1, WP_085760140.1, WP_085758283.1, WP_085758714.1, WP_085757377.1, WP_085757378.1, WP_085760515.1, WP_085758678.1, WP_085759756.1, WP_085758794.1, WP_085758705.1, WP_085759417.1, WP_085757841.1, WP_085759814.1, WP_085760000.1, WP_085760051.1

Subsystem: Arginine and proline metabolism